Lysine metabolism in Moorella mulderi DSM 14980
Subsystem of EMBL GEMs Moorella mulderi DSM 14980, a genome-scale metabolic model of Moorella mulderi DSM 14980. It holds 6 reactions and 3 genes.
The model file names no subsystems; reactions are grouped by the subsystem or pathway that their identifiers have in BiGG, VMH, KEGG or MetaCyc, so a group may be only a fragment of its pathway.

reaction | equation | compartment | EC | gene rule | PMID
Lysine oxygenase | L-Lysine + O2 -> CO2 + H+ + H2O + 5-Aminopentanamide | cytosol | 1.13.12.2 | - | -
APENTAMAH | H2O + 5-Aminopentanamide -> 5-Aminopentanoate + Ammonia | cytosol | 3.5.1.30 | WP_062281372.1 | -
5-aminopentanoate:2-oxoglutarate aminotransferase | 2-Oxoglutarate + 5-Aminopentanoate <-> L-Glutamate + 5-Oxopentanoate | cytosol | 2.6.1.48 | - | -
Glutarate-semialdehyde:NAD+ oxidoreductase | H2O + NAD+ + 5-Oxopentanoate -> 2 H+ + NADH + Glutarate | cytosol | 1.2.1.20 | WP_054936189.1 | -
Glutaryl-CoA synthetase | ATP + CoA + Glutarate -> ADP + Phosphate + Glutaryl-CoA | cytosol | 6.2.1.6 | WP_062280332.1 | -
Glutaryl-CoA dehydrogenase (citosol) | FAD + H+ + Glutaryl-CoA -> Crotonoyl-CoA + CO2 + FADH2 | cytosol | 1.3.99.7 | - | -

Genes: WP_062281372.1, WP_062280332.1, WP_054936189.1